Fatty acid metabolism in Cuculus canorus

Class: Lipid metabolism. Proteins placed by automatic annotation (unreviewed entries).

Other members. Genes: N303_02918 (A0A091GKA4)
